# Bacterial chemotaxis - Novilysobacter ciconiae
KEGG pathway lcic02030
Organism: Novilysobacter ciconiae (Prokaryotes > Bacteria > other Gammaproteobacteria > Novilysobacter)
Projected from a reference pathway through KEGG orthologs, so not all of it need apply to this organism.
Only part of this genome's gene assignments is listed here.
Class: Cellular Processes > Cell motility

[Interactions and regulation (reference wiring, genes placed by orthology)]
- INQ41_03370 [cheA]/INQ41_03405 [cheA] activates cheY/INQ41_03375 [cheY], INQ41_03330 [cheB]/INQ41_12820 [cheBR] and INQ41_03610 [cheV] by phosphorylation.
- INQ41_03330 [cheB]/INQ41_12820 [cheBR] activates and inhibits INQ41_03325 [mcp] group (INQ41_03325 [mcp], INQ41_03345 [mcp], INQ41_03350 [mcp], INQ41_03355 [mcp]) by demethylation.
- INQ41_03325 [mcp] group activates the complex of INQ41_03365 [cheW]/INQ41_03385 [cheW] + INQ41_03370 [cheA]/INQ41_03405 [cheA].
- cheY/INQ41_03375 [cheY] acts indirectly on the complex of fliN + fliM + fliG.
- The complex of fliN + fliM + fliG acts indirectly on the complex of INQ41_03400 [motA] + motD.
- cheD activates INQ41_03325 [mcp] group.
- INQ41_03340 [cheR]/INQ41_12820 [cheBR] activates and inhibits INQ41_03325 [mcp] group by methylation.
- INQ41_03410 [cheZ] inhibits cheY/INQ41_03375 [cheY] by dephosphorylation.
- fliN inhibits cheY/INQ41_03375 [cheY] by dephosphorylation.

[Genes]
- INQ41_03340: chemotaxis protein CheR [K00575; EC 2.1.1.80]
- fliG (INQ41_03500): flagellar motor switch protein FliG [K02410]
- fliM (INQ41_03470): flagellar motor switch protein FliM [K02416]
- fliN (INQ41_03465): flagellar motor switch protein FliN [K02417]
- INQ41_03400: flagellar motor protein [K02556]
- motD (INQ41_03395): flagellar motor protein MotD [K02557]
- INQ41_03325: methyl-accepting chemotaxis protein [K03406]
- INQ41_03345: PAS domain-containing protein [K03406]
- INQ41_03350: MCP four helix bundle domain-containing protein [K03406]
- INQ41_03355: HAMP domain-containing protein [K03406]
- INQ41_03370: chemotaxis protein CheW [K03407; EC 2.7.13.3]
- INQ41_03405: chemotaxis protein CheA [K03407; EC 2.7.13.3]
- INQ41_03365: chemotaxis protein CheW [K03408]
- INQ41_03385: purine-binding chemotaxis protein CheW [K03408]
- cheD (INQ41_03335): chemoreceptor glutamine deamidase CheD [K03411; EC 3.5.1.44]
- INQ41_03330: chemotaxis response regulator protein-glutamate methylesterase [K03412; EC 3.1.1.61, 3.5.1.44]
- INQ41_03375: response regulator [K03413]
- cheY (INQ41_03415): chemotaxis response regulator CheY [K03413]
- INQ41_03410: protein phosphatase CheZ [K03414]
- INQ41_03610: chemotaxis protein CheV [K03415]
- INQ41_12820: response regulator [K13924; EC 2.1.1.80, 3.1.1.61]
